Pathway: Polyketide sugar unit biosynthesis - Sulfobacillus acidophilus TPY
KEGG pathway say00523
Organism: Sulfobacillus acidophilus TPY (Prokaryotes > Bacteria > Clostridia > Sulfobacillus)
Derived from the reference map by orthology, which does not show that the pathway is active here.
Class: Metabolism > Metabolism of terpenoids and polyketides

dTDP-L-Rha biosynthesis, Glc-1P => dTDP-L-Rha (module M00793, complete in this genome)
1) D-Glucose 1-phosphate => dTDP-glucose. dTTP + D-Glucose 1-phosphate <=> Diphosphate + dTDP-glucose (R02328, EC 2.7.7.24). Catalysed by glucose-1-phosphate thymidylyltransferase: rfbA (TPY_3387).
2) dTDP-glucose => dTDP-4-oxo-6-deoxy-D-glucose. dTDP-glucose <=> dTDP-4-oxo-6-deoxy-D-glucose + H2O (R06513, EC 4.2.1.46). Catalysed by dTDP-glucose 4,6-dehydratase: rfbB (TPY_3385).
3) dTDP-4-oxo-6-deoxy-D-glucose <=> dTDP-4-dehydro-beta-L-rhamnose (R06514, EC 5.1.3.13). Catalysed by dTDP-4-dehydrorhamnose 3,5-epimerase: rfbC (TPY_3386).
4) dTDP-4-dehydro-beta-L-rhamnose => dTDP-L-rhamnose. dTDP-L-rhamnose + NADP+ <=> dTDP-4-dehydro-beta-L-rhamnose + NADPH + H+ (R02777, EC 1.1.1.133). Catalysed by dTDP-4-dehydrorhamnose reductase: rfbD (TPY_2535).

Modules complete in this genome
- dTDP-L-Rha biosynthesis, Glc-1P => dTDP-L-Rha (M00793)
